D-alanine biosynthesis in Janibacter hoylei PVAS-1

Class: Amino-acid biosynthesis. Proteins placed by automatic annotation (unreviewed entries).

Sub-pathway: D-alanine from L-alanine
Step 1 of 1: alanine racemase (EC 5.1.1.1). Genes: CWN80_03995 (A0A444B8I9)
  L-alanine = D-alanine [RHEA:20249]
